Pathway: Methane metabolism - Aliarcobacter faecis
KEGG pathway afc00680
Organism: Aliarcobacter faecis (Prokaryotes > Bacteria > Campylobacterota > Aliarcobacter)
Derived from the reference map by orthology, which does not show that the pathway is active here.
Class: Metabolism > Energy metabolism

[Serine biosynthesis, glycerate-3P => serine (module M00020, partly present)]
1) 3-Phospho-D-glycerate => 3-Phosphonooxypyruvate. 3-Phospho-D-glycerate + NAD+ <=> 3-Phosphonooxypyruvate + NADH + H+ (R01513, EC 1.1.1.95). Catalysed by D-3-phosphoglycerate dehydrogenase / 2-oxoglutarate reductase: serA (AFAEC_0245).
2) 3-Phosphonooxypyruvate => O-Phospho-L-serine. Reaction R04173. No gene is listed for this step.
3) O-Phospho-L-serine => L-Serine. O-Phospho-L-serine + H2O <=> L-Serine + Orthophosphate (R00582, EC 3.1.3.3). Catalysed by phosphoserine phosphatase: serB (AFAEC_2048).

[Formaldehyde assimilation, xylulose monophosphate pathway (module M00344, partly present)]
1) Formaldehyde => Glycerone. Reaction R01440. No gene is listed for this step.
2) Glycerone => Glycerone phosphate. Reaction R01011. No gene is listed for this step.
3) Glycerone phosphate <=> D-Fructose 1,6-bisphosphate. D-Fructose 1,6-bisphosphate <=> Glycerone phosphate + D-Glyceraldehyde 3-phosphate (R01068, EC 4.1.2.13). Catalysed by fructose-bisphosphate aldolase, class II: fbaA (AFAEC_1862).
4) D-Fructose 1,6-bisphosphate => D-Fructose 6-phosphate. D-Fructose 1,6-bisphosphate + H2O <=> D-Fructose 6-phosphate + Orthophosphate (R00762, EC 3.1.3.11). Catalysed by fructose-1,6-bisphosphatase I: fbp (AFAEC_1196).

[Further reactions]
  Glycine => L-Serine. 5,10-Methylenetetrahydrofolate + Glycine + H2O <=> Tetrahydrofolate + L-Serine (R00945, EC 2.1.2.1). Catalysed by glycine hydroxymethyltransferase: glyA2 (AFAEC_0891), glyA1 (AFAEC_1557).
  2-Phospho-D-glycerate <=> Phosphoenolpyruvate. 2-Phospho-D-glycerate <=> Phosphoenolpyruvate + H2O (R00658, EC 4.2.1.11). Catalysed by enolase 1/2/3: eno (AFAEC_0088).
  Oxaloacetate => (S)-Malate. (S)-Malate + NAD+ <=> Oxaloacetate + NADH + H+ (R00342, EC 1.1.1.37). Catalysed by malate dehydrogenase: mdh (AFAEC_1851).
  Acetate <=> Acetyl phosphate. ATP + Acetate <=> ADP + Acetyl phosphate (R00315, EC 2.7.2.1). Catalysed by acetate kinase: ackA1 (AFAEC_0645), ackA2 (AFAEC_0647).
  Acetyl phosphate <=> Acetyl-CoA. Acetyl-CoA + Orthophosphate <=> CoA + Acetyl phosphate (R00230, EC 2.3.1.8). Catalysed by phosphate acetyltransferase: pta (AFAEC_0646).
  Acetate <=> Acetyl-CoA. ATP + Acetate + CoA <=> AMP + Diphosphate + Acetyl-CoA (R00235, EC 6.2.1.1). Catalysed by acetyl-CoA synthetase: AFAEC_0404.
  (2R)-3-Sulfolactate => 3-Sulfopyruvate. (2R)-3-Sulfolactate + NAD+ <=> 3-Sulfopyruvate + NADH + H+ (R07136, EC 1.1.1.37). Catalysed by malate dehydrogenase: mdh.
  L-Serine => 5,10-Methylenetetrahydromethanopterin. L-Serine + 5,6,7,8-Tetrahydromethanopterin <=> 5,10-Methylenetetrahydromethanopterin + Glycine + H2O (R09099, EC 2.1.2.1). Catalysed by glycine hydroxymethyltransferase: glyA2, glyA1.
  2-Phospho-D-glycerate <=> 3-Phospho-D-glycerate (R01518, EC 5.4.2.12). Catalysed by 2,3-bisphosphoglycerate-independent phosphoglycerate mutase: pgm (AFAEC_0314).
  Formate => CO2. Formate + NAD+ <=> H+ + CO2 + NADH (R00519, EC 1.17.1.9). Catalysed by formate dehydrogenase major subunit: fdhN (AFAEC_0803); formate dehydrogenase iron-sulfur subunit: fdhGIII (AFAEC_0804).
